L-methionine biosynthesis via de novo pathway in Legionella parisiensis

Class: Amino-acid biosynthesis. Proteins placed by automatic annotation (unreviewed entries).

Sub-pathway: L-homoserine from L-aspartate
Step 2 of 3: aspartate-semialdehyde dehydrogenase (EC 1.2.1.11). Genes: asd2 (lpari_01660, A0A1E5JS43)
  L-aspartate 4-semialdehyde + phosphate + NADP(+) = 4-phospho-L-aspartate + NADPH + H(+) [RHEA:24284]

Not placed at a step:
Other members. Genes: lysC (lpari_03727, A0A1E5JL22)
